Pathway: RNA polymerase - Paenibacillus graminis
KEGG pathway pgm03020
Organism: Paenibacillus graminis (Prokaryotes > Bacteria > Bacilli > Paenibacillus)
Genes are placed on KEGG's reference pathway by orthology. The organism may not use every step.
Class: Genetic Information Processing > Transcription

## Genes
* PGRAT_29390: DNA-directed RNA polymerase subunit beta [K03043; EC 2.7.7.6]
* PGRAT_29385: DNA-directed RNA polymerase subunit beta' [K03046; EC 2.7.7.6]
* PGRAT_29190: DNA-directed RNA polymerase subunit alpha [K03040; EC 2.7.7.6]
* PGRAT_13495: DNA-directed RNA polymerase subunit omega [K03060; EC 2.7.7.6]
* PGRAT_00585: DNA-directed RNA polymerase subunit delta [K03048]
